ABC transporters - Faecalibacterium duncaniae A2165
KEGG pathway fpra02010
Organism: Faecalibacterium duncaniae A2165 (Prokaryotes > Bacteria > Clostridia > Faecalibacterium)
The steps and any description are KEGG's general ones. This genome's genes are matched to them by orthology.
Class: Environmental Information Processing > Membrane transport

The ATP-binding cassette (ABC) transporters form one of the largest known protein families, and are widespread in bacteria, archaea, and eukaryotes. They couple ATP hydrolysis to active transport of a wide variety of substrates such as ions, sugars, lipids, sterols, peptides, proteins, and drugs. The structure of a prokaryotic ABC transporter usually consists of three components; typically two integral membrane proteins each having six transmembrane segments, two peripheral proteins that bind and hydrolyze ATP, and a periplasmic (or lipoprotein) substrate-binding protein. Many of the genes for the three components form operons as in fact observed in many bacterial and archaeal genomes. On the other hand, in a typical eukaryotic ABC transporter, the membrane spanning protein and the ATP-binding protein are fused, forming a multi-domain protein with the membrane-spanning domain (MSD) and the nucleotide-binding domain (NBD).

Interactions and regulation (reference wiring, genes placed by orthology)
  Orthophosphate is linked to the complex of pstB + pstA + pstC + CG447_08335 [pstS] (relation type not given).
  Lipopolysaccharide is linked to the complex of CG447_10885 [wzt] + CG447_10880 [wzm] (relation type not given).
  Bacitracin is linked to the complex of CG447_00300 [bcrA]/CG447_00450 [bcrA]/CG447_02495 [bcrA] + CG447_00305 [bcrB] group (CG447_00305 [bcrB], CG447_00310 [bcrB], CG447_00455 [bcrB], CG447_00460 [bcrB], CG447_02490 [bcrB], CG447_02500 [bcrB], CG447_02505 [bcrB]) (relation type not given).
  Spermidine/Putrescine is linked to the complex of CG447_01595 [potA] + CG447_01590 [potB] + CG447_01585 [potC] + CG447_01580 [potD] (relation type not given).
  Molybdate is linked to the complex of modB + modA (relation type not given).
  L-Cystine is linked to the complex of glnQ + CG447_12080 [tcyB] + CG447_12070 [tcyA] (relation type not given).
  L-Arginine/L-Lysine/L-Histidine is linked to the complex of CG447_11305 [artP] + CG447_11310 [artQ] + CG447_11315 [artR] (relation type not given).
  Maltose/Maltodextrin is linked to CG447_11350 [msmX] (relation type not given).
  Galactose oligosaccharide/Cyclomaltodextrin/Maltodextrin is linked to CG447_11350 [msmX] (relation type not given).
  L-Valine/L-Leucine/L-Isoleucine is linked to the complex of CG447_12710 [livF] + CG447_12705 [livG] + CG447_12700 [livM] + CG447_12695 [livH] + CG447_12690 [livK] (relation type not given).
  Melibiose/Raffinose/Isomaltotriose is linked to the complex of CG447_11350 [msmX] + CG447_08510 [msmG] (relation type not given).
  Mannitol/D-Sorbitol is linked to CG447_11350 [msmX] (relation type not given).
  D-Methionine is linked to the complex of CG447_11095 [metN] + CG447_11100 [metI] + CG447_11090 [metQ] (relation type not given).
  Sucrose/Maltose/alpha,alpha-Trehalose is linked to CG447_11350 [msmX] (relation type not given).
  Pectate/D-Galacturonate is linked to the complex of CG447_11990 [togN] + CG447_11995 [togM] + CG447_12000 [togB] (relation type not given).
  Aldotetraouronic acid is linked to CG447_12270 [lplA] (relation type not given).
  Oligopeptide is linked to the complex of CG447_03640 [oppF]/CG447_12100 [oppF] + CG447_03645 [oppD]/CG447_12105 [oppD] + CG447_03650 [oppC]/CG447_12110 [oppC] + CG447_03655 [oppB]/CG447_12115 [oppB] + CG447_01900 [oppA]/CG447_03635 [oppA]/CG447_03660 [oppA] (relation type not given).
  N-Acetyl-D-glucosamine is linked to the complex of CG447_04935 [ngcG] + CG447_04940 [ngcF] + CG447_04945 [ngcE] (relation type not given).
  Nickel(2+) is linked to the complex of CG447_05495 [nikE] + CG447_05500 [nikD] + CG447_05505 [nikC] + CG447_05510 [nikB] + nikA (relation type not given).
  Cellobiose is linked to the complex of CG447_11350 [msmX] + CG447_11340 [cebG] + CG447_11335 [cebF] + CG447_11330 [cebE] (relation type not given).
  alpha-1,5-L-Arabinobiose/alpha-1,5-L-Arabinotriose/alpha-1,5-L-Arabinotetraose is linked to CG447_11350 [msmX] (relation type not given).
  Chitobiose is linked to CG447_11350 [msmX] (relation type not given).
  Coelichelin/Fe-enterobactin is linked to the complex of CG447_03310 [fagD] + CG447_03305 [fepD] + CG447_03295 [fepC] + CG447_03300 [fepG] (relation type not given).
  D-Glucose/D-Mannose is linked to CG447_11350 [msmX] (relation type not given).
  Adenosine/Inosine/Uridine is linked to the complex of CG447_13200 [bmpA] + CG447_13215 [nupC] + CG447_13205 [nupA] + CG447_13210 [nupB] (relation type not given).
  Methyl beta-D-galactoside is linked to the complex of CG447_12415 [mglA] + CG447_12420 [mglC] + CG447_12410 [mglB] (relation type not given).
  Biotin is linked to CG447_11745 [bioY] (relation type not given).
  Biotin is linked to the complex of CG447_10750 [ecfT]/CG447_11620 [ecfT]/CG447_14380 [ecfT] + CG447_11745 [bioY] + CG447_10745 [ecfA2] (relation type not given).

Genes
  modA (CG447_14445): molybdate ABC transporter substrate-binding protein [K02020]
  modB (CG447_14450): molybdate ABC transporter permease subunit [K02018]
  CG447_01580: spermidine/putrescine ABC transporter substrate-binding protein [K11069]
  CG447_01585: putrescine aminotransferase [K11070]
  CG447_01590: ABC transporter permease [K11071]
  CG447_01595: ABC transporter ATP-binding protein [K11072; EC 7.6.2.11]
  CG447_11350: ABC transporter ATP-binding protein [K10112; EC 7.5.2.-]
  CG447_08510: sugar ABC transporter permease [K10119]
  CG447_12000: sugar ABC transporter substrate-binding protein [K10192]
  CG447_11995: sugar ABC transporter permease [K10193]
  CG447_11990: carbohydrate ABC transporter permease [K10194]
  CG447_12270: DUF3502 domain-containing protein [K17318]
  CG447_04945: carbohydrate ABC transporter substrate-binding protein [K10200]
  CG447_04940: sugar ABC transporter permease [K10201]
  CG447_04935: carbohydrate ABC transporter permease [K10202]
  CG447_11330: ABC transporter substrate-binding protein [K10240]
  CG447_11335: sugar ABC transporter permease [K10241]
  CG447_11340: carbohydrate ABC transporter permease [K10242]
  CG447_13200: BMP family ABC transporter substrate-binding protein [K07335]
  CG447_13210: ABC transporter permease [K23535]
  CG447_13215: ABC transporter permease [K23536]
  CG447_13205: heme ABC transporter ATP-binding protein [K23537]
  CG447_12410: LacI family transcriptional regulator [K10540]
  CG447_12420: beta-methylgalactoside transporter [K10541]
  CG447_12415: sugar ABC transporter ATP-binding protein [K10542; EC 7.5.2.11]
  CG447_08335: phosphate ABC transporter phosphate-binding protein [K02040]
  pstC (CG447_08330): phosphate ABC transporter permease subunit PstC [K02037]
  pstA (CG447_08325): phosphate ABC transporter, permease protein PstA [K02038]
  pstB (CG447_08320): phosphate ABC transporter ATP-binding protein [K02036; EC 7.3.2.1]
  CG447_12070: amino acid ABC transporter substrate-binding protein [K02424]
  CG447_12080: amino acid ABC transporter permease [K10009]
  glnQ (CG447_12075): amino acid ABC transporter ATP-binding protein [K10010; EC 7.4.2.1]
  CG447_11305: ABC transporter substrate-binding protein [K23059]
  CG447_11310: amino acid ABC transporter permease [K17077]
  CG447_11315: amino acid ABC transporter ATP-binding protein [K23060; EC 7.4.2.1]
  CG447_12690: branched-chain amino acid ABC transporter substrate-binding protein [K01999]
  CG447_12695: branched-chain amino acid ABC transporter permease [K01997]
  CG447_12700: branched-chain amino acid ABC transporter permease [K01998]
  CG447_12705: ABC transporter ATP-binding protein [K01995]
  CG447_12710: ABC transporter ATP-binding protein [K01996]
  CG447_11090: hypothetical protein [K02073]
  CG447_11100: ABC transporter permease [K02072]
  CG447_11095: ABC transporter [K02071]
  CG447_01900: pheromone-binding protein [K15580]
  CG447_03635: Tat pathway signal sequence [K15580]
  CG447_03660: Tat pathway signal sequence [K15580]
  CG447_03655: peptide ABC transporter permease [K15581]
  CG447_12115: ABC transporter permease [K15581]
  CG447_03650: ABC transporter permease [K15582]
  CG447_12110: ABC transporter permease [K15582]
  CG447_03645: peptide ABC transporter ATP-binding protein [K15583]
  CG447_12105: ABC transporter ATP-binding protein [K15583]
  CG447_03640: ABC transporter ATP-binding protein [K10823]
  CG447_12100: ABC transporter ATP-binding protein [K10823]
  nikA (CG447_05515): nickel ABC transporter, nickel/metallophore periplasmic binding protein [K15584]
  CG447_05510: nickel ABC transporter permease subunit NikB [K15585]
  CG447_05505: nickel ABC transporter permease subunit NikC [K15586]
  CG447_05500: ABC transporter ATP-binding protein [K15587; EC 7.2.2.11]
  CG447_05495: ABC transporter ATP-binding protein [K10824; EC 7.2.2.11]
  CG447_03310: iron ABC transporter permease [K25286]
  CG447_03305: iron ABC transporter permease [K23186]
  CG447_03300: iron ABC transporter permease [K23187]
  CG447_03295: ABC transporter ATP-binding protein [K23188; EC 7.2.2.17, 7.2.2.-]
  CG447_11745: biotin transporter BioY [K03523]
  CG447_10750: energy-coupling factor transporter transmembrane protein EcfT [K16785]
  CG447_11620: energy-coupling factor transporter transmembrane protein EcfT [K16785]
  CG447_14380: energy-coupling factor transporter transmembrane protein EcfT [K16785]
  CG447_10745: energy-coupling factor transporter ATPase [K16787; EC 7.-.-.-]
  CG447_10880: sugar ABC transporter permease [K09690]
  CG447_10885: teichoic acid ABC transporter ATP-binding protein [K09691; EC 7.5.2.14]
  CG447_00305: ABC transporter permease [K19310]
  CG447_00310: ABC transporter permease [K19310]
  CG447_00455: ABC transporter permease [K19310]
  CG447_00460: ABC transporter permease [K19310]
  CG447_02490: ABC transporter permease [K19310]
  CG447_02500: ABC transporter permease [K19310]
  CG447_02505: ABC transporter permease [K19310]
  CG447_00300: bacitracin ABC transporter ATP-binding protein [K19309]
  CG447_00450: bacitracin ABC transporter ATP-binding protein [K19309]
  CG447_02495: bacitracin ABC transporter ATP-binding protein [K19309]
  CG447_12860: ABC transporter permease [K20460]
  CG447_12850: multidrug ABC transporter permease [K20461]
  CG447_12865: ABC transporter ATP-binding protein [K20459]
  CG447_03680: ABC transporter permease [K09811]
  ftsE (CG447_03685): cell division ATP-binding protein FtsE [K09812]
  CG447_05540: ABC transporter ATP-binding protein [K14698; EC 7.-.-.-]
  CG447_11630: ABC transporter ATP-binding protein [K14698; EC 7.-.-.-]
  CG447_05535: ABC transporter ATP-binding protein [K14699; EC 7.-.-.-]
  CG447_11635: ABC transporter ATP-binding protein [K14699; EC 7.-.-.-]
  CG447_14205: multidrug ABC transporter ATP-binding protein [K18889]
  CG447_14285: ABC transporter ATP-binding protein [K18889]
  CG447_14210: ABC transporter ATP-binding protein [K18890]
  CG447_14290: ABC transporter [K18890]
  CG447_00875: ABC transporter [K18887]
  CG447_06495: ABC transporter ATP-binding protein [K18887]
  CG447_11000: ABC transporter ATP-binding protein [K18887]
  CG447_00870: multidrug ABC transporter ATP-binding protein [K18888]
  CG447_06490: ABC transporter ATP-binding protein [K18888]
  CG447_11005: ABC transporter ATP-binding protein [K18888]
  CG447_03800: ABC transporter permease [K20344]

Compounds on the reference map, across all species
Orthophosphate; L-Glutamate; D-Glucose; Heme; Manganese; Glycine; Zinc cation; L-Alanine; L-Lysine; L-Aspartate; Glutathione; Sulfate; L-Arginine; L-Glutamine; L-Serine; Copper; L-Ornithine; L-Phenylalanine; Urea; Nitrite; Sucrose; sn-Glycerol 3-phosphate; D-Fructose; Oligopeptide; Dipeptide; Choline; Glycerol; Biotin; D-Ribose; L-Leucine; Putrescine; L-Histidine; myo-Inositol; N-Acetyl-D-glucosamine; L-Proline; L-Amino acid; D-Mannose; Cobalt ion; D-Xylose; L-Valine; Cellobiose; L-Threonine; Maltose; Adenosine; Lactose; Nitrate; Taurine; Riboflavin; L-Arabinose; HCO3-; Nickel; Inosine; Uridine; Spermidine; Thiosulfate; Deoxyguanosine; D-Galacturonate; Lipopolysaccharide; Thiamine; Xylitol; Guanosine; Mannitol; L-Isoleucine; 5-Aminolevulinate; Pectate; Cytidine; Carnitine; L-Cystine; Raffinose; Erythritol; Deoxyuridine; Deoxyadenosine; Betaine; D-Sorbitol; D-Methionine; Phospholipid; Deoxycytidine; Choline sulfate; Cyclomaltodextrin; alpha,alpha-Trehalose; Orthophosphoric monoester; Hydroxyproline; Inositol 1-phosphate; 4-Trimethylammoniobutanoate; 4-Amino-5-hydroxymethyl-2-methylpyrimidine; Sodium cation; Cyanate; D-Allose; Phthalate; Xylobiose; Bacitracin; Chitobiose; Nopaline; D-Rhamnose; Xanthosine; Lipoprotein; Maltotriose; Maltodextrin; Oleandomycin; Isomaltotriose; Digalacturonate; 2-Aminoethylphosphonate; Galactose oligosaccharide; Methyl beta-D-galactoside; (E)-4-(Trimethylammonio)but-2-enoate; Octopine; Ciprofloxacin; Melibiose; Deoxyinosine; Vitamin B12; Fe(III)hydroxamate; Fe(III)dicitrate; Fe-enterobactin; Molybdate; Norfloxacin; Capsular polysaccharide; Lipo-oligosaccharide; Teichoic acid; Hemine; Sparfloxacin; Moxifloxacin; Polymyxin B; Colistin sulfate; Fe2+; Fe3+; Alkanesulfonate; Coelichelin; AI-2; Mannopine; Nickel(2+); N-Formyl-4-amino-5-aminomethyl-2-methylpyrimidine; alpha-1,5-L-Arabinobiose; alpha-1,5-L-Arabinotriose; alpha-1,5-L-Arabinotetraose; Aldotetraouronic acid; Tungstate; D-Galactofuranose; S-Methyl-L-cysteine; Maltotetraose
